1,6-anhydro-N-acetylmuramate degradation in Pseudomonas viridiflava ICMP 13104

Class: Amino-sugar metabolism. Proteins placed by automatic annotation (unreviewed entries).

Member: anhydro-N-acetylmuramic acid kinase (EC 2.7.1.170). Genes: anmK (AO067_02015, A0A0W0IAF1)
  1,6-anhydro-N-acetyl-beta-muramate + ATP + H2O = N-acetyl-D-muramate 6-phosphate + ADP + H(+) [RHEA:24952]
